BnaA06g27900D targets
Brassica napus, PlantRegMap

Method: promoter motif matches that lie in conserved elements or pass the FunTFBS conservation filter

Targets with a functional binding site (FunTFBS) (323):
BnaA01g00030D, BnaA01g03390D, BNAA01G06130D, BnaA01g09740D, BnaA01g15550D, BnaA01g26190D, BnaA01g27360D, BnaA02g02330D, BnaA02g18750D, BnaA02g20620D, BnaA02g26600D, BnaA02g31190D, BnaA02g34210D, BnaA02g35830D, BnaA02g36900D, BnaA03g02930D, BnaA03g03630D, BnaA03g05800D, BnaA03g11090D, BnaA03g17330D, BnaA03g17750D, BnaA03g18180D, BnaA03g18920D, BnaA03g20610D, BnaA03g23950D,
BnaA03g24600D, BnaA03g26150D, BnaA03g26990D, BnaA03g31370D, BnaA03g32790D, BnaA03g34330D, BnaA03g34420D, BnaA03g34510D, BnaA03g38540D, BnaA03g41380D, BnaA03g43130D, BnaA03g45450D, BnaA03g48320D, BnaA03g52020D, BnaA03g54710D, BnaA03g55200D, BnaA03g55350D, BnaA03g55480D, BnaA04g07300D, BnaA04g11140D, BnaA04g13490D, BnaA04g13590D, BnaA04g14860D, BnaA04g17470D, BnaA04g20880D,
BnaA04g20960D, BnaA04g24420D, BnaA05g01320D, BnaA05g02750D, BnaA05g04880D, BnaA05g09540D, BnaA05g15260D, BnaA05g19810D, BnaA05g22400D, BnaA05g24830D, BnaA05g32950D, BNAA05G35200D, BnaA05g35230D, BNAA06G01870D, BNAA06G02220D, BnaA06g04680D, BnaA06g06760D, BnaA06g07570D, BnaA06g08090D, BnaA06g11100D, BnaA06g13310D, BnaA06g14150D, BnaA06g15090D, BnaA06g15340D, BnaA06g17970D,
BnaA06g18230D, BNAA06G24780D, BnaA06g29640D, BnaA06g32520D, BnaA06g32530D, BnaA06g33950D, BnaA06g33960D, BnaA07g00260D, BnaA07g01720D, BnaA07g03160D, BnaA07g04630D, BnaA07g13760D, BnaA07g27690D, BnaA07g29660D, BnaA07g32620D, BnaA07g33890D, BnaA07g34610D, BNAA08G01890D, BnaA08g12740D, BnaA08g12840D, BnaA08g13300D, BnaA08g13710D, BnaA08g18700D, BnaA08g21520D, BnaA08g23500D,
BNAA08G24300D, BnaA08g24710D, BnaA08g27890D, BnaA09g00840D, BnaA09g01920D, BnaA09g02000D, BnaA09g06780D, BNAA09G07220D, BnaA09g08850D, BnaA09g10260D, BnaA09g18400D, BnaA09g22370D, BNAA09G26810D, BnaA09g26820D, BnaA09g29080D, BnaA09g33290D, BnaA09g33870D, BnaA09g38850D, BnaA09g38860D, BnaA09g42220D, BnaA09g42300D, BnaA09g42810D, BnaA09g45150D, BnaA09g45460D, BnaA09g51940D,
BnaA10g00540D, BnaA10g00550D, BnaA10g02840D, BnaA10g04610D, BnaA10g04620D, BnaA10g16060D, BnaA10g20710D, BnaA10g22340D, BnaA10g24260D, BnaA10g24870D, BnaA10g24880D, BnaA10g27770D, BnaA10g30350D, BnaA10g30360D, BnaAnng00950D, BnaAnng01220D, BnaAnng01240D, BnaAnng01820D, BnaAnng03830D, BnaAnng05730D, BnaAnng08270D, BnaAnng09630D, BnaAnng13840D, BnaAnng22770D, BNAANNG29080D,
BnaAnng36640D, BnaC01g06090D, BnaC01g07380D, BnaC01g11450D, BnaC01g13580D, BnaC01g14200D, BnaC01g19610D, BnaC01g20360D, BnaC01g34820D, BnaC01g38220D, BnaC01g40020D, BnaC02g01870D, BnaC02g02720D, BnaC02g04080D, BnaC02g04620D, BnaC02g08110D, BnaC02g10140D, BnaC02g34840D, BnaC02g39760D, BnaC03g02690D, BnaC03g04330D, BnaC03g12880D, BnaC03g13860D, BnaC03g15690D, BnaC03g16460D,
BnaC03g19310D, BnaC03g19670D, BnaC03g20830D, BnaC03g21710D, BnaC03g24650D, BnaC03g30890D, BnaC03g31860D, BnaC03g31870D, BnaC03g31950D, BnaC03g37890D, BNAC03G38210D, BNAC03G39860D, BnaC03g39970D, BnaC03g56320D, BnaC03g56530D, BnaC03g56650D, BnaC03g68250D, BnaC03g71240D, BnaC03g71250D, BnaC03g74840D, BnaC04g00420D, BnaC04g04220D, BnaC04g05930D, BnaC04g10920D, BnaC04g16000D,
BnaC04g25920D, BnaC04g27080D, BnaC04g27320D, BnaC04g27740D, BnaC04g29540D, BnaC04g35800D, BnaC04g37710D, BnaC04g44840D, BnaC04g45990D, BNAC04G48220D, BnaC04g50070D, BnaC04g52130D, BnaC04g53390D, BnaC05g00620D, BnaC05g01110D, BnaC05g04960D, BnaC05g04970D, BnaC05g07650D, BnaC05g08690D, BnaC05g09350D, BnaC05g10860D, BnaC05g15510D, BNAC05G16600D, BnaC05g16980D, BNAC05G20180D,
BNAC05G20190D, BnaC05g23250D, BnaC05g25680D, BNAC05G30800D, BnaC05g35670D, BnaC05g36320D, BnaC05g36990D, BnaC05g38200D, BnaC05g47210D, BnaC06g00530D, BnaC06g01880D, BNAC06G05460D, BnaC06g08640D, BnaC06g08700D, BNAC06G08880D, BnaC06g28770D, BnaC06g31170D, BnaC06g32860D, BnaC06g38170D, BnaC06g38520D, BnaC06g41290D, BnaC07g04140D, BnaC07g14300D, BnaC07g18550D, BnaC07g20680D,
BnaC07g21980D, BnaC07g30750D, BnaC07g32300D, BnaC07g37370D, BNAC07G43060D, BnaC07g43790D, BnaC07g49060D, BnaC07g49070D, BnaC08g01540D, BnaC08g01550D, BnaC08g02690D, BnaC08g06840D, BnaC08g07950D, BnaC08g09590D, BnaC08g15470D, BnaC08g15480D, BnaC08g17040D, BnaC08g20320D, BnaC08g25450D, BnaC08g34730D, BnaC08g34770D, BNAC08G35320D, BnaC08g36060D, BnaC08g38110D, BnaC08g39300D,
BnaC08g42310D, BnaC08g48630D, BnaC08g49230D, BnaC08g49290D, BnaC09g01360D, BnaC09g07080D, BnaC09g07480D, BnaC09g10420D, BnaC09g11400D, BnaC09g12890D, BnaC09g20060D, BnaC09g20320D, BnaC09g33980D, BnaC09g37730D, BnaC09g38020D, BnaC09g42650D, BnaC09g43500D, BnaC09g44730D, BnaC09g46850D, BNAC09G47710D, BnaC09g48880D, BnaC09g49170D, BnaC09g49800D, BnaC09g49810D, BnaC09g54210D,
BnaCnng00550D, BnaCnng01600D, BnaCnng02340D, BnaCnng03200D, BnaCnng11270D, BnaCnng13700D, BnaCnng15830D, BnaCnng16410D, BnaCnng18900D, BnaCnng19100D, BnaCnng21600D, BnaCnng22570D, BnaCnng33430D, BnaCnng34680D, BnaCnng41520D, BnaCnng42580D, BnaCnng66640D, BnaCnng68250D, BnaCnng70760D, BnaCnng76720D, BnaUnng01300D, BnaUnng03450D, BnaUnng04600D
